Disease: NEURODEVELOPMENTAL DISORDER WITH PROGRESSIVE MOVEMENT ABNORMALITIES
Species: Mus musculus
Database: Rat Genome Database disease ontology annotations
Description: This disease is an autosomal recessive complex neurologic disorder characterized by global developmental delay apparent from infancy, impaired intellectual development, poor or absent speech, behavioral abnormalities, and various hyperkinetic movement disorders, including dystonia, spasticity, and cerebellar ataxia, that interfere with gait and cause a stooped posture. The disorder appears to be progressive with age-related deterioration of cognitive and motor function.
Identifier: DOID:9006408
Synonyms: ACBD6-RELATED CONDITION; NEDPM
Parent terms: is a Neurodevelopmental Disorders
Evidence codes: ISO sequence orthology

Genes annotated directly (1):
- Acbd6 (acyl-Coenzyme A binding domain containing 6): ISO from OMIM; ISO from ClinVar PMID:25741868
